Organism: Rhizoctonia solani AG-1 IB. Proteins placed by automatic annotation (unreviewed entries).

Sub-pathway: (R)-pantoate from 3-methyl-2-oxobutanoate
Step 1 of 2: 3-methyl-2-oxobutanoate hydroxymethyltransferase (EC 2.1.2.11). Genes: panB (RSOLAG1IB_05787, A0A0B7F8P2)
  (6R)-5,10-methylene-5,6,7,8-tetrahydrofolate + 3-methyl-2-oxobutanoate + H2O = 2-dehydropantoate + (6S)-5,6,7,8-tetrahydrofolate [RHEA:11824]

Sub-pathway: (R)-pantothenate from (R)-pantoate and beta-alanine
Step 1 of 1: pantoate--beta-alanine ligase (AMP-forming) (EC 6.3.2.1). Genes: PAN4 (RSOLAG1IB_08034, M5C2N4)
  (R)-pantoate + beta-alanine + ATP = (R)-pantothenate + AMP + diphosphate + H(+) [RHEA:10912]

Pathway: (R)-pantothenate biosynthesis (cofactor biosynthesis) in Rhizoctonia solani AG-1 IB.
